A KEGG organism pathway
Organism: Cupriavidus necator N-1 (Prokaryotes > Bacteria > Betaproteobacteria > Cupriavidus)
Genes are placed on KEGG's reference pathway by orthology. The organism may not use every step.

Reaction sequence 1:
1. Catechol => cis,cis-Muconate. Catechol + Oxygen <=> cis,cis-Muconate (R00817, EC 1.13.11.1). Catalysed by catechol 1,2-dioxygenase: catA2 (CNE_1c19340), pcaH2 (CNE_BB2p02630), catA1 (CNE_1c17610), pcaH1 (CNE_BB2p00480), catA (CNE_BB1p12410).
2. cis,cis-Muconate <=> (S)-5-Oxo-2,5-dihydrofuran-2-acetate (R06989, EC 5.5.1.1). Catalysed by muconate cycloisomerase: catB (CNE_1c19360), catB (CNE_2c04820).
3. (S)-5-Oxo-2,5-dihydrofuran-2-acetate <=> 2-Oxo-2,3-dihydrofuran-5-acetate (R06990, EC 5.3.3.4). Catalysed by muconolactone D-isomerase: catC (CNE_1c19370), mmlJ (CNE_BB1p02710), catC (CNE_2c15850).
4. 2-Oxo-2,3-dihydrofuran-5-acetate => 3-Oxoadipate. 2-Oxo-2,3-dihydrofuran-5-acetate + H2O <=> 3-Oxoadipate (R02991, EC 3.1.1.24). Catalysed by 3-oxoadipate enol-lactonase: catD1 (CNE_1c01380), catD2 (CNE_1c19380), catD (CNE_2c15840); 3-oxoadipate enol-lactonase / 4-carboxymuconolactone decarboxylase: pcaCD (CNE_2c22560).

Reaction sequence 2:
1. Benzene => Phenol. Benzene + Oxygen + NADH + H+ <=> Phenol + NAD+ + H2O (R10042, EC 1.14.13.244). Catalysed by phenol/toluene 2-monooxygenase (NADH) P3/A3: poxD (CNE_2c04880); phenol/toluene 2-monooxygenase (NADH) P1/A1: poxB (CNE_2c04860); phenol/toluene 2-monooxygenase (NADH) P2/A2: poxC (CNE_2c04870); phenol/toluene 2-monooxygenase (NADH) P4/A4: poxE (CNE_2c04890); phenol/toluene 2-monooxygenase (NADH) P5/A5: poxF (CNE_2c04900); phenol/toluene 2-monooxygenase (NADH) P0/A0: poxA (CNE_2c04850).
2. Phenol => Catechol. Phenol + Oxygen + NADH + H+ <=> Catechol + NAD+ + H2O (R10043, EC 1.14.13.244). Catalysed by phenol/toluene 2-monooxygenase (NADH) P3/A3: poxD; phenol/toluene 2-monooxygenase (NADH) P1/A1: poxB; phenol/toluene 2-monooxygenase (NADH) P2/A2: poxC; phenol/toluene 2-monooxygenase (NADH) P4/A4: poxE; phenol/toluene 2-monooxygenase (NADH) P5/A5: poxF; phenol/toluene 2-monooxygenase (NADH) P0/A0: poxA.

Reaction sequence 3 (genes listed for only part of it):
1. Cyclohexane-1-carboxylate => Cyclohexane-1-carbonyl-CoA. Cyclohexane-1-carboxylate + CoA + ATP <=> Cyclohexane-1-carbonyl-CoA + AMP + Diphosphate (R05620, EC 6.2.1.-). Catalysed by cyclohexanecarboxylate-CoA ligase: fadK (CNE_2c16690).
2. Cyclohexane-1-carbonyl-CoA => Cyclohex-1-ene-1-carbonyl-CoA. Cyclohexane-1-carbonyl-CoA + Acceptor <=> Cyclohex-1-ene-1-carbonyl-CoA + Reduced acceptor (R05619, EC 1.3.-.-). Catalysed by cyclohexanecarboxyl-CoA dehydrogenase: CNE_2c16700.
3. Cyclohex-1-ene-1-carbonyl-CoA => 2-Hydroxycyclohexane-1-carbonyl-CoA. Reaction R05600. No gene is listed for this step.
4. 2-Hydroxycyclohexane-1-carbonyl-CoA => 2-Oxocyclohexane-1-carbonyl-CoA. 2-Hydroxycyclohexane-1-carbonyl-CoA + NAD+ <=> 2-Oxocyclohexane-1-carbonyl-CoA + NADH + H+ (R05582, EC 1.1.1.-). Catalysed by 2-hydroxycyclohexanecarboxyl-CoA dehydrogenase: CNE_2c16720.
5. 2-Oxocyclohexane-1-carbonyl-CoA => Pimeloyl-CoA. 2-Oxocyclohexane-1-carbonyl-CoA + H2O <=> Pimeloyl-CoA (R05592, EC 3.1.2.-). Catalysed by 2-ketocyclohexanecarboxyl-CoA hydrolase: menB (CNE_2c16710).

Further reactions:
* Catechol => 2-Hydroxymuconate semialdehyde. Catechol + Oxygen <=> 2-Hydroxymuconate semialdehyde (R00816, EC 1.13.11.2). Catalysed by catechol 2,3-dioxygenase: dmpB (CNE_2c04920), CNE_BB2p02130.
* 2-Hydroxy-2,4-pentadienoate => 4-Hydroxy-2-oxopentanoate. 2-Hydroxy-2,4-pentadienoate + H2O <=> 4-Hydroxy-2-oxopentanoate (R02601, EC 4.2.1.80). Catalysed by 2-keto-4-pentenoate hydratase: mhpD2 (CNE_1c17860), CNE_2c11350; 2-oxopent-4-enoate/cis-2-oxohex-4-enoate hydratase: xylJ2 (CNE_BB1p13280), xylJ2 (CNE_2c05420), xylJ1 (CNE_BB1p11990), mhpD (CNE_2c04940).
* 4-Hydroxy-2-oxopentanoate => Acetaldehyde + Pyruvate. Acetaldehyde + Pyruvate <=> 4-Hydroxy-2-oxopentanoate (R00750, EC 4.1.3.39). Catalysed by 4-hydroxy 2-oxovalerate aldolase: CNE_1c17880, mhpE (CNE_2c04980), CNE_BB1p11950, CNE_BB1p13240; 4-hydroxy-2-oxovalerate/4-hydroxy-2-oxohexanoate aldolase: bpHI (CNE_2c05400).
* Acetaldehyde <=> Acetyl-CoA. Acetaldehyde + CoA + NAD+ <=> Acetyl-CoA + NADH + H+ (R00228, EC 1.2.1.10). Catalysed by acetaldehyde dehydrogenase: CNE_1c17870, mhpF (CNE_2c04970), mhpF1 (CNE_BB1p11960), mhpF2 (CNE_BB1p13250); acetaldehyde/propanal dehydrogenase: CNE_2c05410.
* 2-Hydroxymuconate semialdehyde => 2-Hydroxymuconate. 2-Hydroxymuconate semialdehyde + NAD+ + H2O <=> 2-Hydroxymuconate + NADH + H+ (R02762, EC 1.2.1.85). Catalysed by aminomuconate-semialdehyde/2-hydroxymuconate-6-semialdehyde dehydrogenase: dmpC1 (CNE_BB1p12000), dmpC (CNE_2c04930), dmpC2 (CNE_BB1p13290).
* 2-Hydroxymuconate <=> gamma-Oxalocrotonate (R03966, EC 5.3.2.6). Catalysed by 4-oxalocrotonate tautomerase: dmpI (CNE_2c04960), CNE_1c26530, CNE_1c31390, CNE_BB1p11970, CNE_BB1p13260.
* gamma-Oxalocrotonate => 2-Hydroxy-2,4-pentadienoate. gamma-Oxalocrotonate <=> 2-Hydroxy-2,4-pentadienoate + CO2 (R02602, EC 4.1.1.77). Catalysed by 2-oxo-3-hexenedioate decarboxylase: xylI (CNE_BB1p11980), dmpH (CNE_2c04950), dmpH (CNE_BB1p13270).
* Benzene-1,2,4-triol => 3-Hydroxy-cis,cis-muconate. Benzene-1,2,4-triol + Oxygen <=> 3-Hydroxy-cis,cis-muconate (R04061, EC 1.13.11.37). Catalysed by hydroxyquinol 1,2-dioxygenase: pcpA (CNE_BB1p12870), tcpC (CNE_BB1p03460), chqB (CNE_BB2p00100), catA (CNE_2c17420).
* 2-Maleylacetate => 3-Oxoadipate. 3-Oxoadipate + NAD+ <=> 2-Maleylacetate + NADH + H+ (R02988, EC 1.3.1.32). Catalysed by maleylacetate reductase: tftE1 (CNE_BB1p03480), tftE2 (CNE_BB1p12890), CNE_BB1p03060, tftE (CNE_BB2p00140), CNE_BB1p02790.
* 3-Oxoadipate => 3-Oxoadipyl-CoA. Succinyl-CoA + 3-Oxoadipate <=> Succinate + 3-Oxoadipyl-CoA (R02990, EC 2.8.3.6). Catalysed by 3-oxoadipate CoA-transferase, alpha subunit: pcaI (CNE_2c01830), catI (CNE_BB1p02750); 3-oxoadipate CoA-transferase, beta subunit: pcaJ (CNE_2c01840), catJ (CNE_BB1p02740).
* 3-Oxoadipyl-CoA => Succinyl-CoA + Acetyl-CoA. Succinyl-CoA + Acetyl-CoA <=> CoA + 3-Oxoadipyl-CoA (R00829, EC 2.3.1.16, 2.3.1.174). Catalysed by acetyl-CoA acyltransferase: fadA1 (CNE_1c04840), fadA3 (CNE_1c18690), fadA3 (CNE_BB1p08810), CNE_BB1p04050; 3-oxoadipyl-CoA thiolase: pcaF1 (CNE_2c01850).
* 2-Maleylacetate => 3-Oxoadipate. 3-Oxoadipate + NADP+ <=> 2-Maleylacetate + NADPH + H+ (R02989, EC 1.3.1.32). Catalysed by maleylacetate reductase: tftE1, tftE2, CNE_BB1p03060, tftE, CNE_BB1p02790.
* 3,4-Dihydroxybenzoate => 3-Carboxy-cis,cis-muconate. 3,4-Dihydroxybenzoate + Oxygen <=> 3-Carboxy-cis,cis-muconate (R01631, EC 1.13.11.3). Catalysed by protocatechuate 3,4-dioxygenase, alpha subunit: pcaG (CNE_2c22580); protocatechuate 3,4-dioxygenase, beta subunit: pcaH (CNE_2c22590).
* 3-Carboxy-cis,cis-muconate => 2-Carboxy-2,5-dihydro-5-oxofuran-2-acetate. 2-Carboxy-2,5-dihydro-5-oxofuran-2-acetate <=> 3-Carboxy-cis,cis-muconate (R03307, EC 5.5.1.2). Catalysed by 3-carboxy-cis,cis-muconate cycloisomerase: CNE_2c04050, pcaB3 (CNE_2c22570), pcaB2 (CNE_2c16010).
* 2-Carboxy-2,5-dihydro-5-oxofuran-2-acetate <=> 2-Oxo-2,3-dihydrofuran-5-acetate. 2-Carboxy-2,5-dihydro-5-oxofuran-2-acetate <=> 2-Oxo-2,3-dihydrofuran-5-acetate + CO2 (R03470, EC 4.1.1.44). Catalysed by 4-carboxymuconolactone decarboxylase: pcaC (CNE_1c05570), clcD1 (CNE_BB1p06120); 3-oxoadipate enol-lactonase / 4-carboxymuconolactone decarboxylase: pcaCD.
* Parapyruvate => Pyruvate. Parapyruvate <=> 2 Pyruvate (R00008, EC 4.1.3.17). Catalysed by 4-hydroxy-4-methyl-2-oxoglutarate aldolase: proA (CNE_BB1p09170), menG1 (CNE_BB1p09540), menG5 (CNE_BB1p10290), CNE_BB1p01400, menG1 (CNE_2c03920).
* 4-Hydroxybenzoate <=> 3,4-Dihydroxybenzoate. 4-Hydroxybenzoate + Oxygen + NADPH + H+ <=> 3,4-Dihydroxybenzoate + NADP+ + H2O (R01298, EC 1.14.13.2). Catalysed by p-hydroxybenzoate 3-monooxygenase: pobA (CNE_BB1p04760), pobA (CNE_2c22540).
* 4-Hydroxybenzoyl-CoA => 4-Hydroxybenzoate. 4-Hydroxybenzoyl-CoA + H2O <=> 4-Hydroxybenzoate + CoA (R01301, EC 3.1.2.23). Catalysed by 4-hydroxybenzoyl-CoA thioesterase: CNE_1c23650, CNE_2c20780.
* Benzoyl-CoA => 2,3-Epoxy-2,3-dihydrobenzoyl-CoA. Benzoyl-CoA + NADPH + H+ + Oxygen <=> 2,3-Epoxy-2,3-dihydrobenzoyl-CoA + NADP+ + H2O (R09555, EC 1.14.13.208). Catalysed by benzoyl-CoA 2,3-epoxidase subunit A: boxA (CNE_1c14360), boxA (CNE_2c18730), boxA (CNE_BB1p04280); benzoyl-CoA 2,3-epoxidase subunit B: boxB (CNE_2c18740), boxB (CNE_1c14370).
* 2,3-Epoxy-2,3-dihydrobenzoyl-CoA => 3,4-Didehydroadipyl-CoA semialdehyde. 2,3-Epoxy-2,3-dihydrobenzoyl-CoA + 2 H2O <=> 3,4-Didehydroadipyl-CoA semialdehyde + Formate (R09556, EC 4.1.2.44). Catalysed by benzoyl-CoA-dihydrodiol lyase: boxC (CNE_1c14380), boxC (CNE_2c18750).
* 3,4-Didehydroadipyl-CoA semialdehyde => 3,4-Didehydroadipyl-CoA. 3,4-Didehydroadipyl-CoA semialdehyde + NADP+ + H2O <=> 3,4-Didehydroadipyl-CoA + NADPH + H+ (R09554, EC 1.2.1.77). Catalysed by 3,4-dehydroadipyl-CoA semialdehyde dehydrogenase: boxD (CNE_2c18770).
* 3-Hydroxypimeloyl-CoA => 3-Oxopimeloyl-CoA. 3-Hydroxypimeloyl-CoA + NAD+ <=> 3-Oxopimeloyl-CoA + NADH + H+ (R05305, EC 1.1.1.35). Catalysed by 3-hydroxyacyl-CoA dehydrogenase / enoyl-CoA hydratase / 3-hydroxybutyryl-CoA epimerase: fadJ2 (CNE_BB1p08610), fadJ3 (CNE_BB1p09250); 3-hydroxyacyl-CoA dehydrogenase: fadN (CNE_1c04830), fadB1 (CNE_1c15580), fadJ1 (CNE_BB1p05940).
* 3-Oxopimeloyl-CoA => Glutaryl-CoA. 3-Oxopimeloyl-CoA + CoA <=> Glutaryl-CoA + Acetyl-CoA (R05586, EC 2.3.1.16). Catalysed by acetyl-CoA acyltransferase: fadA1, fadA3, CNE_BB1p04050.
* Glutaryl-CoA => Crotonoyl-CoA. Glutaryl-CoA + Electron-transferring flavoprotein <=> Crotonoyl-CoA + Reduced electron-transferring flavoprotein + CO2 (R02488, EC 1.3.8.6). Catalysed by glutaryl-CoA dehydrogenase: mmgC8 (CNE_1c27180).
* Crotonoyl-CoA => (S)-3-Hydroxybutanoyl-CoA. (S)-3-Hydroxybutanoyl-CoA <=> Crotonoyl-CoA + H2O (R03026, EC 4.2.1.17). Catalysed by enoyl-CoA hydratase: fadB2 (CNE_1c32440); 3-hydroxyacyl-CoA dehydrogenase / enoyl-CoA hydratase / 3-hydroxybutyryl-CoA epimerase: fadJ2, fadJ3.
* (S)-3-Hydroxybutanoyl-CoA => Acetoacetyl-CoA. (S)-3-Hydroxybutanoyl-CoA + NADP+ <=> Acetoacetyl-CoA + NADPH + H+ (R01976, EC 1.1.1.157). Catalysed by 3-hydroxybutyryl-CoA dehydrogenase: paaH1 (CNE_1c02920), paaH2 (CNE_1c10460), paaH (CNE_2c16450).
* Acetoacetyl-CoA => Acetyl-CoA. 2 Acetyl-CoA <=> CoA + Acetoacetyl-CoA (R00238, EC 2.3.1.16, 2.3.1.9). Catalysed by acetyl-CoA C-acetyltransferase: fadA (CNE_BB2p01480), thlA (CNE_1c01610), phaA1 (CNE_1c14660), fadA2 (CNE_1c15600), bktB (CNE_1c14710), fadA2 (CNE_2c07060), CNE_1c12900, pcaF2 (CNE_2c06090), fadA1 (CNE_2c06150), phaA (CNE_2c13280), fadA2 (CNE_BB1p08600), thlA (CNE_BB1p02570), CNE_BB1p03780, CNE_BB1p05180, CNE_BB1p05190, CNE_BB1p05870, fadA4 (CNE_BB1p09260), thlA (CNE_BB2p01320), phaA (CNE_BB1p11060), CNE_BB1p11190, CNE_BB1p04700; acetyl-CoA acyltransferase: fadA1, fadA3, CNE_BB1p04050.
* Benzoate => Benzoyl-CoA. ATP + Benzoate + CoA <=> AMP + Diphosphate + Benzoyl-CoA (R01422, EC 6.2.1.25). Catalysed by benzoate-CoA ligase: bclA (CNE_1c14400), bclA (CNE_2c18780).
* 2,3-Dihydroxybenzoate => Catechol. 2,3-Dihydroxybenzoate <=> Catechol + CO2 (R00821, EC 4.1.1.46). Catalysed by 2,3-dihydroxybenzoate decarboxylase: CNE_2c07580.
* 2,3-Dihydroxybenzoate => 3-Carboxy-2-hydroxymuconate semialdehyde. 2,3-Dihydroxybenzoate + Oxygen <=> 3-Carboxy-2-hydroxymuconate semialdehyde (R01507, EC 1.13.11.14). Catalysed by 2,3-dihydroxy-p-cumate/2,3-dihydroxybenzoate 3,4-dioxygenase: CNE_BB1p12030, CNE_BB1p13310.
* 3-Carboxy-2-hydroxymuconate semialdehyde => 2-Hydroxymuconate semialdehyde. 2-Hydroxymuconate semialdehyde + CO2 <=> 3-Carboxy-2-hydroxymuconate semialdehyde (R02763, EC 4.1.1.-). Catalysed by HCOMODA/2-hydroxy-3-carboxy-muconic semialdehyde decarboxylase: CNE_BB1p13300, CNE_BB1p12020.
* 3-Hydroxybenzoate => 2,5-Dihydroxybenzoate. 3-Hydroxybenzoate + Oxygen + NADH + H+ <=> 2,5-Dihydroxybenzoate + NAD+ + H2O (R02589, EC 1.14.13.24). Catalysed by 3-hydroxybenzoate 6-monooxygenase: mhbM (CNE_2c08340), xlnD (CNE_BB2p00890).
* 4-Carboxy-4-hydroxy-2-oxoadipate <=> Oxaloacetate + Pyruvate (R00350, EC 4.1.3.17). Catalysed by 4-hydroxy-4-methyl-2-oxoglutarate aldolase: proA, menG1, menG5, CNE_BB1p01400.
* 3-Sulfocatechol => 2-Hydroxymuconate. 3-Sulfocatechol + Oxygen + H2O <=> 2-Hydroxymuconate + Sulfite (R07795, EC 1.13.11.2). Catalysed by catechol 2,3-dioxygenase: dmpB, CNE_BB2p02130.
* Benzoate => (1R,6S)-1,6-Dihydroxycyclohexa-2,4-diene-1-carboxylate. Benzoate + NADH + H+ + Oxygen <=> (1R,6S)-1,6-Dihydroxycyclohexa-2,4-diene-1-carboxylate + NAD+ (R05621, EC 1.14.12.10). Catalysed by benzoate/toluate 1,2-dioxygenase subunit alpha: benA (CNE_1c19330); benzoate/toluate 1,2-dioxygenase subunit beta: benB (CNE_1c19320); benzoate/toluate 1,2-dioxygenase reductase component: mmoC (CNE_1c17790), benC (CNE_1c19310).
* (1R,6S)-1,6-Dihydroxycyclohexa-2,4-diene-1-carboxylate => Catechol. (1R,6S)-1,6-Dihydroxycyclohexa-2,4-diene-1-carboxylate + NAD+ <=> Catechol + NADH + CO2 + H+ (R00813, EC 1.3.1.25). Catalysed by dihydroxycyclohexadiene carboxylate dehydrogenase: benD (CNE_1c19300).
* Benzoate => (1R,6S)-1,6-Dihydroxycyclohexa-2,4-diene-1-carboxylate. Benzoate + NADPH + H+ + Oxygen <=> (1R,6S)-1,6-Dihydroxycyclohexa-2,4-diene-1-carboxylate + NADP+ (R05622, EC 1.14.12.10). Catalysed by benzoate/toluate 1,2-dioxygenase subunit alpha: benA; benzoate/toluate 1,2-dioxygenase subunit beta: benB; benzoate/toluate 1,2-dioxygenase reductase component: mmoC, benC.
* 2,6-Dihydroxybenzoate => Resorcinol. 2,6-Dihydroxybenzoate <=> Resorcinol + CO2 (R11353, EC 4.1.1.103). Catalysed by gamma-resorcylate decarboxylase: CNE_BB1p12860.
* Resorcinol => Benzene-1,2,4-triol. Resorcinol + FADH2 + Oxygen <=> Benzene-1,2,4-triol + FAD + H2O (R11348, EC 1.14.14.27). Catalysed by resorcinol 4-hydroxylase (FADH2): hsaA (CNE_BB1p12850).

The pathway described above: Benzoate degradation - Cupriavidus necator N-1
KEGG pathway cnc00362
Class: Metabolism > Xenobiotics biodegradation and metabolism

Modules complete in this genome:
* Benzene degradation, benzene => catechol (M00548)
* Benzoate degradation, benzoate => catechol / methylbenzoate => methylcatechol (M00551)
* Catechol ortho-cleavage, catechol => 3-oxoadipate (M00568)
* Catechol meta-cleavage, catechol => acetyl-CoA / 4-methylcatechol => propanoyl-CoA (M00569)
